Organism: Chromatocurvus halotolerans. Proteins placed by automatic annotation (unreviewed entries).

Sub-pathway: dimethylallyl diphosphate from (2E)-4-hydroxy-3-methylbutenyl diphosphate
Step 1 of 1: 4-hydroxy-3-methylbut-2-enyl diphosphate reductase (EC 1.17.7.4). Genes: ispH (EV688_11122, A0A4R2L6N5)
  dimethylallyl diphosphate + 2 oxidized [2Fe-2S]-[ferredoxin] + H2O = (2E)-4-hydroxy-3-methylbut-2-enyl diphosphate + 2 reduced [2Fe-2S]-[ferredoxin] + 2 H(+) [RHEA:24825]
  isopentenyl diphosphate + 2 oxidized [2Fe-2S]-[ferredoxin] + H2O = (2E)-4-hydroxy-3-methylbut-2-enyl diphosphate + 2 reduced [2Fe-2S]-[ferredoxin] + 2 H(+) [RHEA:24488]

Sub-pathway: dimethylallyl diphosphate from isopentenyl diphosphate
Step 1 of 1: isopentenyl-diphosphate Delta-isomerase (EC 5.3.3.2). Genes: idi (EV688_103204, A0A4R2L0A5)
  isopentenyl diphosphate = dimethylallyl diphosphate [RHEA:23284]

Pathway: dimethylallyl diphosphate biosynthesis (isoprenoid biosynthesis) in Chromatocurvus halotolerans.
